A KEGG organism pathway
Organism: Sitophilus oryzae (rice weevil) (Eukaryotes > Animals > Insects > Coleoptera)
The steps and any description are KEGG's general ones. This genome's genes are matched to them by orthology.

## Reaction sequence 1
1. sn-Glycerol 3-phosphate => 1-Acyl-sn-glycerol 3-phosphate. sn-Glycerol 3-phosphate + Acyl-CoA <=> 1-Acyl-sn-glycerol 3-phosphate + CoA (R00851, EC 2.3.1.15). Catalysed by glycerol-3-phosphate O-acyltransferase 1/2: mino (115891850); glycerol-3-phosphate O-acyltransferase 3/4: 115874707, Gpat4 (115879067).
2. 1-Acyl-sn-glycerol 3-phosphate => Phosphatidate. Phosphatidate + CoA <=> 1-Acyl-sn-glycerol 3-phosphate + Acyl-CoA (R02241, EC 2.3.1.51). Catalysed by lysophosphatidate acyltransferase: Agpat1 (115884253); lysocardiolipin and lysophospholipid acyltransferase: 115891460; lysophosphatidic acid acyltransferase / lysophosphatidylinositol acyltransferase: 115879571.
3. Phosphatidate => 1,2-Diacyl-sn-glycerol. Phosphatidate + H2O <=> 1,2-Diacyl-sn-glycerol + Orthophosphate (R02239, EC 3.1.3.4). Catalysed by phospholipid phosphatase: 115874806, 115874808, 115890616; phosphatidate phosphatase LPIN: Lpin (115886141); diacylglycerol diphosphate phosphatase / phosphatidate phosphatase: 115876195.
4. 1,2-Diacyl-sn-glycerol => Triacylglycerol. Triacylglycerol + CoA <=> 1,2-Diacyl-sn-glycerol + Acyl-CoA (R02251, EC 2.3.1.20). Catalysed by diacylglycerol O-acyltransferase 1: mdy (115881540).

## Reaction sequence 2
1. Triacylglycerol => 1,2-Diacyl-sn-glycerol. Triacylglycerol + H2O <=> 1,2-Diacyl-sn-glycerol + Fatty acid (R02250, EC 3.1.1.3). Catalysed by pancreatic lipase-related protein 1: 115887416, 115890496, 115890773.
2. 1,2-Diacyl-sn-glycerol => 1-Acylglycerol. 1,2-Diacyl-sn-glycerol + H2O <=> 1-Acylglycerol + Fatty acid (R02687, EC 3.1.1.3). Catalysed by pancreatic lipase-related protein 1: 115887416, 115890496, 115890773.
3. 1-Acylglycerol => Glycerol. 1-Acylglycerol + H2O <=> Glycerol + Fatty acid (R01351, EC 3.1.1.23). Catalysed by abhydrolase domain-containing protein 16A: 115880331.

## Further reactions
* Glycerol => sn-Glycerol 3-phosphate. ATP + Glycerol <=> ADP + sn-Glycerol 3-phosphate (R00847, EC 2.7.1.30). Catalysed by glycerol kinase: Gk1 (115885204), 115887697, mri (115890089), Gk2 (115891430).
* 1-Acylglycerol => 1-Acyl-sn-glycerol 3-phosphate. ATP + 1-Acylglycerol <=> ADP + 1-Acyl-sn-glycerol 3-phosphate (R02757, EC 2.7.1.94). Catalysed by acylglycerol kinase: Mulk (115885274).
* 1-Acylglycerol => 1,2-Diacyl-sn-glycerol. Acyl-CoA + 1-Acylglycerol <=> CoA + 1,2-Diacyl-sn-glycerol (R03755, EC 2.3.1.22). Catalysed by 2-acylglycerol O-acyltransferase 1: 115879744; DGAT1/2-independent enzyme synthesizing storage lipids: 115888985.
* 1,2-Diacyl-sn-glycerol => Phosphatidate. ATP + 1,2-Diacyl-sn-glycerol <=> ADP + Phosphatidate (R02240, EC 2.7.1.107). Catalysed by diacylglycerol kinase (ATP): rdgA (115883928), 115883989, Dgkepsilon (115884251), Dgk (115884843), 115886862.
* 1-Acylglycerol => 1,2-Diacyl-sn-glycerol. 2,3-Dehydroacyl-CoA + 1-Acylglycerol <=> CoA + 1,2-Diacyl-sn-glycerol (R03756, EC 2.3.1.22). Catalysed by 2-acylglycerol O-acyltransferase 1: 115879744; DGAT1/2-independent enzyme synthesizing storage lipids: 115888985.
* Glycerol <=> D-Glyceraldehyde. Glycerol + NAD+ <=> D-Glyceraldehyde + NADH + H+ (R01036, EC 1.1.1.21). Catalysed by aldehyde reductase: 115881877, 115886824, 115886829, 115886837, 115886860, 115886882.
* D-Glyceraldehyde <=> D-Glycerate. D-Glyceraldehyde + NAD+ + H2O <=> D-Glycerate + NADH + H+ (R01752, EC 1.2.1.3). Catalysed by aldehyde dehydrogenase (NAD+): 115882648, 115884540, 115888814; aldehyde dehydrogenase family 7 member A1: Aldh7A1 (115879577).
* D-Glycerate => 2-Phospho-D-glycerate. D-Glycerate + ATP <=> 2-Phospho-D-glycerate + ADP (R08572, EC 2.7.1.165). Catalysed by glycerate 2-kinase: 115874501.
* Glycerol <=> D-Glyceraldehyde. Glycerol + NADP+ <=> D-Glyceraldehyde + NADPH + H+ (R01041, EC 1.1.1.2, 1.1.1.21). Catalysed by alcohol dehydrogenase (NADP+): 115884844, 115885323, 115885356, 115885409, 115885433, 115885434, 115885435, 115885436, 115885437, 115885439, 115885453, 115889229; aldehyde reductase: 115881877, 115886824, 115886829, 115886837, 115886860, 115886882.

The pathway described above: Glycerolipid metabolism - Sitophilus oryzae (rice weevil)
KEGG pathway soy00561
Class: Metabolism > Lipid metabolism

## Modules complete in this genome
* Acylglycerol degradation (M00098)
* Triacylglycerol biosynthesis (M00089)
